Clusters of the STRING functional association network
Organism: Lactuca sativa

Mixed, incl. Nuclear migration along microfilament, and Auxin canalisation: LSAT_4X133620, LSAT_6X3520, LSAT_3X122300, LSAT_8X3841, LSAT_7X107841, LSAT_6X95801, LSAT_7X34780, LSAT_2X6240, LSAT_5X184701, LSAT_7X14080
Mixed, incl. Nuclear migration along microfilament, and Domain of unknown function DUF668: LSAT_6X3520, LSAT_3X122300, LSAT_7X107841, LSAT_7X34780, LSAT_2X6240
Mixed, incl. Nuclear migration along microfilament, and Plant pleckstrin homology-like region: LSAT_7X60780, LSAT_0X19180, LSAT_8X57160, LSAT_3X61260, LSAT_6X112381
Mixed, incl. Armadillo repeat protein ABAP1/ARIA, and Twinkle-like protein: LSAT_9X86000, LSAT_1X91780, LSAT_9X3640, LSAT_5X34560, LSAT_3X105761, LSAT_5X188180, LSAT_2X73121, LSAT_1X15020
Mixed, incl. Synaptotagmin, plant, and MADS SRF-like: LSAT_3X43421, LSAT_3X35661, LSAT_3X51661, LSAT_5X35241, LSAT_8X61421, LSAT_6X98941, LSAT_1X33361
Mostly uncharacterized, incl. Uncharacterized protein At5g65660-like, and RNA demethylase ALKBH9B/ALKBH10B-like: LSAT_5X163860, LSAT_8X55360, LSAT_0X41321, LSAT_2X25501, LSAT_8X78381, LSAT_1X70540, LSAT_4X19300, LSAT_3X83381, LSAT_7X88601, LSAT_7X87861, LSAT_8X25680, LSAT_4X87000, LSAT_4X117960, LSAT_6X33341, LSAT_9X4580, LSAT_9X3461, LSAT_2X36660, LSAT_8X99500, LSAT_4X184120, LSAT_9X33201, LSAT_4X105680, LSAT_1X35640, LSAT_4X36120, LSAT_7X44361, LSAT_4X33500, LSAT_4X33660, LSAT_1X5940, LSAT_4X136040, LSAT_8X95820, LSAT_3X7740, LSAT_2X11060, LSAT_9X111940, LSAT_4X182240, LSAT_8X105200, LSAT_4X171321, LSAT_2X33340, LSAT_5X186620, LSAT_6X113460, LSAT_0X47441, LSAT_6X111560, LSAT_0X39001, LSAT_2X79101, LSAT_7X84781, LSAT_8X143560, LSAT_2X130721, LSAT_0X16980, LSAT_9X23221, LSAT_6X87061, LSAT_6X84960, LSAT_4X158041, LSAT_6X6740, LSAT_2X82160, LSAT_8X119321, LSAT_8X97960, LSAT_9X36221, LSAT_5X187580, LSAT_2X136821, LSAT_7X18021, LSAT_7X20320
Mostly uncharacterized, incl. RNA demethylase ALKBH9B/ALKBH10B-like, and Uncharacterized protein At5g65660-like: LSAT_5X163860, LSAT_8X55360, LSAT_2X25501, LSAT_8X78381, LSAT_3X83381, LSAT_7X87861, LSAT_8X25680, LSAT_9X4580, LSAT_9X3461, LSAT_2X36660, LSAT_4X184120, LSAT_7X44361, LSAT_1X5940, LSAT_2X11060, LSAT_9X111940, LSAT_4X182240, LSAT_8X105200, LSAT_2X33340, LSAT_5X186620, LSAT_6X113460, LSAT_0X47441, LSAT_6X111560, LSAT_2X79101, LSAT_7X84781, LSAT_2X130721, LSAT_6X84960, LSAT_6X6740, LSAT_2X82160, LSAT_8X97960, LSAT_9X36221, LSAT_5X187580, LSAT_2X136821, LSAT_7X18021
U2 snRNP, and Matrin/U1-C, C2H2-type zinc finger: LSAT_3X117461, LSAT_0X46661, LSAT_3X12560, LSAT_8X18261, LSAT_9X4121, LSAT_4X184221, LSAT_9X20741, LSAT_6X65541, LSAT_6X103061, LSAT_3X94161, LSAT_2X28381, LSAT_9X14560, LSAT_9X58300, LSAT_9X19781, LSAT_2X58060, LSAT_5X9301, LSAT_1X39580, LSAT_1X52460, LSAT_6X59920, LSAT_2X111680, LSAT_2X4001, LSAT_1X127401, LSAT_8X16800, LSAT_5X188760, LSAT_5X186120
Mostly uncharacterized, incl. RNA demethylase ALKBH9B/ALKBH10B-like, and UvrB/uvrC motif: LSAT_5X163860, LSAT_8X55360, LSAT_2X25501, LSAT_8X78381, LSAT_8X25680, LSAT_9X4580, LSAT_2X36660, LSAT_4X184120, LSAT_7X44361, LSAT_1X5940, LSAT_9X111940, LSAT_4X182240, LSAT_8X105200, LSAT_2X33340, LSAT_5X186620, LSAT_6X113460, LSAT_0X47441, LSAT_6X111560, LSAT_2X130721, LSAT_6X6740, LSAT_8X97960, LSAT_7X18021
Mixed, incl. Protein of unknown function DUF936, plant, and UvrB/uvrC motif: LSAT_2X25501, LSAT_8X78381, LSAT_2X36660, LSAT_1X5940, LSAT_9X111940, LSAT_8X105200, LSAT_5X186620, LSAT_0X47441, LSAT_2X130721, LSAT_7X18021
Mixed, incl. UvrB/uvrC motif, and Protein retention in Golgi apparatus: LSAT_2X25501, LSAT_5X186620, LSAT_0X47441, LSAT_2X130721, LSAT_7X18021
Mixed, incl. MICOS complex subunit Mic10, and Filamin/ABP280 repeat: LSAT_9X4580, LSAT_4X184120, LSAT_2X33340, LSAT_6X111560, LSAT_8X97960
U2 snRNP, and Matrin/U1-C, C2H2-type zinc finger: LSAT_0X46661, LSAT_3X12560, LSAT_9X4121, LSAT_4X184221, LSAT_9X20741, LSAT_6X65541, LSAT_6X103061, LSAT_9X58300, LSAT_9X19781, LSAT_5X9301, LSAT_1X39580, LSAT_1X52460, LSAT_6X59920, LSAT_2X111680, LSAT_2X4001, LSAT_1X127401, LSAT_8X16800, LSAT_5X188760, LSAT_5X186120
Mixed, incl. Uncharacterized protein At5g65660-like, and Protein SHORT HYPOCOTYL IN WHITE LIGHT 1: LSAT_3X83381, LSAT_7X87861, LSAT_9X3461, LSAT_2X11060, LSAT_2X79101, LSAT_7X84781, LSAT_6X84960, LSAT_2X82160, LSAT_9X36221, LSAT_5X187580, LSAT_2X136821
Mixed, incl. Uncharacterized protein At5g65660-like, and Protein SHORT HYPOCOTYL IN WHITE LIGHT 1: LSAT_7X87861, LSAT_9X3461, LSAT_2X79101, LSAT_7X84781, LSAT_2X82160, LSAT_9X36221
Mixed, incl. Uncharacterized protein At5g65660-like, and RNA demethylase ALKBH9B/ALKBH10B-like: LSAT_3X83381, LSAT_2X11060, LSAT_6X84960, LSAT_5X187580, LSAT_2X136821
U2 snRNP, and SDE2-like, C-terminal domain: LSAT_6X65541, LSAT_6X103061, LSAT_9X58300, LSAT_9X19781, LSAT_5X9301, LSAT_1X52460, LSAT_6X59920, LSAT_2X111680, LSAT_1X127401, LSAT_5X186120
Mostly uncharacterized, incl. Regulation of spindle organization, and NT-type C2 domain: LSAT_0X41321, LSAT_1X70540, LSAT_4X19300, LSAT_7X88601, LSAT_4X87000, LSAT_4X117960, LSAT_6X33341, LSAT_8X99500, LSAT_9X33201, LSAT_4X105680, LSAT_1X35640, LSAT_4X36120, LSAT_4X33500, LSAT_4X33660, LSAT_4X136040, LSAT_8X95820, LSAT_3X7740, LSAT_4X171321, LSAT_0X39001, LSAT_8X143560, LSAT_0X16980, LSAT_9X23221, LSAT_6X87061, LSAT_4X158041, LSAT_8X119321, LSAT_7X20320
Mostly uncharacterized, incl. Uncharacterized protein At5g65660-like, and Hydrogen peroxide biosynthetic process: LSAT_1X70540, LSAT_4X87000, LSAT_6X33341, LSAT_4X105680, LSAT_4X36120, LSAT_4X33500, LSAT_4X136040, LSAT_4X171321, LSAT_0X39001, LSAT_8X143560, LSAT_4X158041, LSAT_8X119321
Mixed, incl. Very long-chain fatty acid biosynthetic process, and Terpene synthase family, metal binding domain: LSAT_1X70540, LSAT_6X33341, LSAT_4X36120, LSAT_4X33500, LSAT_4X136040, LSAT_0X39001
Mixed, incl. SF3B6, RNA recognition motif, and Splicing factor 3B subunit 10 (SF3b10): LSAT_6X103061, LSAT_9X19781, LSAT_6X59920, LSAT_2X111680, LSAT_1X127401
Mixed, incl. Tumour suppressing sub-chromosomal transferable candidate 4, and Uncharacterized protein At3g17950-like: LSAT_0X41321, LSAT_7X88601, LSAT_4X117960, LSAT_8X99500, LSAT_4X33660, LSAT_8X95820, LSAT_3X7740, LSAT_9X23221
Mixed, incl. Protein FAM210A/B-like, and ASCH domain: LSAT_9X60121, LSAT_9X31741, LSAT_1X17581, LSAT_7X104720, LSAT_8X123180, LSAT_9X15700, LSAT_8X3980, LSAT_8X117320, LSAT_4X71821, LSAT_3X110661, LSAT_6X55740
Mixed, incl. Protein FAM210A/B-like, and Beta-lactamase/transpeptidase-like: LSAT_9X31741, LSAT_1X17581, LSAT_7X104720, LSAT_8X123180, LSAT_8X117320
Protein CELLULOSE SYNTHASE INTERACTIVE 1/2/3: LSAT_4X156821, LSAT_1X86520, LSAT_3X127020, LSAT_3X22081, LSAT_9X99241, LSAT_1X61261, LSAT_5X136420, LSAT_6X104800, LSAT_2X53140, LSAT_4X175521
Protein CELLULOSE SYNTHASE INTERACTIVE 1/2/3: LSAT_1X86520, LSAT_3X127020, LSAT_9X99241, LSAT_1X61261, LSAT_5X136420
Mixed, incl. Maestro heat-like repeat-containing protein, and Glycosyl transferases group 1: LSAT_1X74980, LSAT_8X111400, LSAT_5X26860, LSAT_4X34080, LSAT_1X85261, LSAT_3X137021, LSAT_5X120660, LSAT_1X4241, LSAT_2X3500, LSAT_5X185321, LSAT_2X2541
Mixed, incl. Glycosyl transferases group 1, and Phospholipase A2 domain superfamily: LSAT_8X111400, LSAT_4X34080, LSAT_1X4241, LSAT_2X3500, LSAT_2X2541
Mixed, incl. Insertion of tail-anchored proteins into the endoplasmic reticulum membrane, and Nuclear localization sequence binding: LSAT_4X17080, LSAT_7X45121, LSAT_2X128040, LSAT_6X57680, LSAT_6X33160, LSAT_3X109020, LSAT_6X17700, LSAT_9X118641, LSAT_5X49981, LSAT_5X36141, LSAT_7X47860, LSAT_1X81421, LSAT_4X156701, LSAT_2X103060, LSAT_3X7681, LSAT_4X182080, LSAT_9X3101, LSAT_1X12420, LSAT_2X110160, LSAT_9X74021, LSAT_1X24340, LSAT_8X98261, LSAT_7X8061, LSAT_3X31500, LSAT_2X117761, LSAT_4X126920, LSAT_1X43760, LSAT_7X78760, LSAT_3X57981, LSAT_1X10340, LSAT_7X94580, LSAT_9X23500, LSAT_2X99761, LSAT_6X5800, LSAT_8X119281, LSAT_6X104860, LSAT_3X134960, LSAT_6X112921, LSAT_7X13180
Mixed, incl. Nuclear localization sequence binding, and Microtubule plus end polymerase: LSAT_4X17080, LSAT_7X45121, LSAT_3X109020, LSAT_9X118641, LSAT_5X49981, LSAT_5X36141, LSAT_7X47860, LSAT_1X81421, LSAT_4X156701, LSAT_4X182080, LSAT_9X3101, LSAT_9X74021, LSAT_1X24340, LSAT_8X98261, LSAT_3X31500, LSAT_2X117761, LSAT_7X78760, LSAT_7X94580, LSAT_9X23500, LSAT_6X104860, LSAT_7X13180
Mixed, incl. Nuclear localization sequence binding, and Microtubule plus end polymerase: LSAT_7X45121, LSAT_3X109020, LSAT_9X118641, LSAT_5X49981, LSAT_5X36141, LSAT_7X47860, LSAT_4X156701, LSAT_4X182080, LSAT_9X74021, LSAT_1X24340, LSAT_3X31500, LSAT_2X117761, LSAT_7X78760, LSAT_7X94580, LSAT_9X23500, LSAT_6X104860
Mixed, incl. Interferon-related developmental regulator (IFRD), and Microtubule plus end polymerase: LSAT_5X49981, LSAT_5X36141, LSAT_9X74021, LSAT_3X31500, LSAT_7X78760, LSAT_6X104860
Mixed, incl. SPOC domain, and Cell surface: LSAT_3X109020, LSAT_4X156701, LSAT_4X182080, LSAT_1X24340, LSAT_2X117761
Domain in FBox and BRCT domain containing plant proteins, and Myb/SANT-like domain: LSAT_4X17080, LSAT_1X81421, LSAT_9X3101, LSAT_8X98261, LSAT_7X13180
ER membrane insertion complex, and Arsenical pump ATPase, ArsA/GET3: LSAT_6X57680, LSAT_2X103060, LSAT_3X7681, LSAT_1X12420, LSAT_2X110160, LSAT_7X8061, LSAT_4X126920, LSAT_1X43760, LSAT_1X10340, LSAT_2X99761, LSAT_8X119281, LSAT_3X134960, LSAT_6X112921
Arsenical pump ATPase, ArsA/GET3, and TRC complex: LSAT_2X110160, LSAT_7X8061, LSAT_1X10340, LSAT_2X99761, LSAT_3X134960
ER membrane insertion complex: LSAT_6X57680, LSAT_3X7681, LSAT_1X12420, LSAT_4X126920, LSAT_1X43760, LSAT_8X119281
Mixed, incl. Plasma membrane fusion, and Positive chemotaxis: LSAT_7X16040, LSAT_7X79440, LSAT_4X46760, LSAT_5X74000, LSAT_8X152101, LSAT_9X9980, LSAT_2X86600, LSAT_3X5380, LSAT_5X44521, LSAT_8X121041, LSAT_6X96300
Mixed, incl. Plasma membrane fusion, and Cell cycle G2/M phase transition: LSAT_7X16040, LSAT_4X46760, LSAT_3X5380, LSAT_5X44521, LSAT_8X121041, LSAT_6X96300
snRNP Sm proteins: LSAT_0X46661, LSAT_9X4121, LSAT_4X184221, LSAT_9X20741, LSAT_1X39580
